Tetrahydrofolylpolyglutamate biosynthesis in Cladophialophora bantiana CBS 173.52

Class: Cofactor biosynthesis. Proteins placed by automatic annotation (unreviewed entries).

Member: tetrahydrofolate synthase (EC 6.3.2.17). Genes: Z519_05809 (A0A0D2I8T6), Z519_00597 (A0A0D2IQ98)
  (6S)-5,6,7,8-tetrahydrofolyl-(gamma-L-Glu)(n) + L-glutamate + ATP = (6S)-5,6,7,8-tetrahydrofolyl-(gamma-L-Glu)(n+1) + ADP + phosphate + H(+) [RHEA:10580]
Other members. Genes: Z519_03696 (A0A0D2G942)
